Organism: Vaccinium macrocarpon
Source: MapMan bin assignment (PLAZA 5.0)

Component (1):
vmacro20813

Component (1):
vmacro07741

MapMan bin: RNA processing > RNA modification > adenosine deamination > TAD2-TAD3 tRNA adenosine deaminase complex
Identifier: 16.5.1.2
Parent bin: RNA processing > RNA modification > adenosine deamination
Child terms with annotated genes: RNA processing > RNA modification > adenosine deamination > TAD2-TAD3 tRNA adenosine deaminase complex > component TAD2 (1); RNA processing > RNA modification > adenosine deamination > TAD2-TAD3 tRNA adenosine deaminase complex > component TAD3 (1)
